modelHpoBIGG (hanpo-GEM): Folate biosynthesis
Organism: Ogataea polymorpha
12 reactions and 8 genes.

- chorismate + L-glutamine → 4-amino-4-deoxychorismate + L-glutamate in the cytoplasm. 4-amino-4-deoxychorismate synthase (EC 2.6.1.85), encoded by Hanpo2_101109. KEGG R01716. Included by getModelFromHomology
- 7,8-dihydropteroate + ATP + L-glutamate → ADP + dihydrofolic acid + H+ + phosphate in the cytoplasm. dihydrofolate synthase (EC 6.3.2.12), encoded by Hanpo2_97329. PMID 11731153. KEGG R02237. Included by getModelFromHomology
- dihydrofolic acid + H+ + NADPH → NADP(+) + THF in the cytoplasm. dihydrofolate reductase (EC 1.5.1.3), encoded by Hanpo2_7518. KEGG R00939. Included by getModelFromHomology
- ATP + L-glutamate + THF ⇌ 5,6,7,8-tetrahydrofolyl-L-glutamic acid + ADP + H+ + phosphate in the cytoplasm. tetrahydrofolate:L-glutamate gamma-ligase (ADP-forming) (EC 6.3.2.17), encoded by Hanpo2_16629. PMID 10799479, 21190580. KEGG R00942. Included by getModelFromHomology
- dihydrofolic acid + H+ + NADPH → NADP(+) + THF in the mitochondrion. dihydrofolate reductase (EC 1.5.1.3), encoded by Hanpo2_7518. KEGG R00939. Included by getModelFromHomology
- 7,8-dihydroneopterin → 2-amino-6-(hydroxymethyl)-7,8-dihydropteridin-4-ol + glycolaldehyde in the mitochondrion. dihydroneopterin aldolase (EC 2.5.1.15, 2.7.6.3, 4.1.2.25), encoded by Hanpo2_38767. KEGG R03504. Included by getModelFromHomology
- 2-amino-6-(hydroxymethyl)-7,8-dihydropteridin-4-ol + ATP → (2-amino-4-hydroxy-7,8-dihydropteridin-6-yl)methyl trihydrogen diphosphate + AMP + H+ in the mitochondrion. 2-amino-4-hydroxy-6-hydroxymethyldihydropteridine diphosphokinase (EC 2.5.1.15, 2.7.6.3, 4.1.2.25), encoded by Hanpo2_38767. KEGG R03503. Included by getModelFromHomology
- (2-amino-4-hydroxy-7,8-dihydropteridin-6-yl)methyl trihydrogen diphosphate + 4-aminobenzoate → 7,8-dihydropteroate + diphosphate in the mitochondrion. dihydropteroate synthase (EC 2.5.1.15, 2.7.6.3, 4.1.2.25), encoded by Hanpo2_38767. KEGG R03067. Included by getModelFromHomology
- 2-amino-6-(hydroxymethyl)-7,8-dihydropteridin-4-ol + 4-aminobenzoate → 7,8-dihydropteroate + H2O in the mitochondrion. dihydropteroate synthase (EC 2.5.1.15, 2.7.6.3, 4.1.2.25), encoded by Hanpo2_38767. KEGG R03066. Included by getModelFromHomology
- GTP + H2O → 7,8-dihydroneopterin 3'-triphosphate + formate + H+ in the cytoplasm. GTP cyclohydrolase I (EC 3.5.4.16), encoded by Hanpo2_81595. KEGG R00424. Included by getModelFromHomology
- 7,8-dihydroneopterin 3'-triphosphate + 3 H2O → 7,8-dihydroneopterin + 2 H+ + 3 phosphate in the cytoplasm. alkaline phosphatase (dihydroneopterin) (EC 3.1.3.1, 3.1.3.54, 3.1.7.6), encoded by Hanpo2_88971. KEGG R04620. Included by getModelFromHomology
- GTP + 3 H2O → 2,5-diamino-4-hydroxy-6-(5-phosphoribosylamino)pyrimidine + diphosphate + formate + 2 H+ in the cytoplasm. GTP cyclohydrolase II (EC 3.5.4.25), encoded by Hanpo2_16289. KEGG R00425. Included by getModelFromHomology

Genes: Hanpo2_38767, Hanpo2_101109, Hanpo2_88971, Hanpo2_7518, Hanpo2_97329, Hanpo2_81595, Hanpo2_16289, Hanpo2_16629